Organism: Penicillium nalgiovense. Proteins placed by automatic annotation (unreviewed entries).

Sub-pathway: myo-inositol from D-glucose 6-phosphate
Step 1 of 2: inositol-3-phosphate synthase (EC 5.5.1.4). Genes: PENNAL_c0005G03158 (A0A1V6Z202)
  D-glucose 6-phosphate = 1D-myo-inositol 3-phosphate [RHEA:10716]
Step 2 of 2: inositol-phosphate phosphatase (EC 3.1.3.25). Genes: PENNAL_c0042G04977 (A0A1V6Y124), PENNAL_c0003G10350 (A0A1V6Z5G9)
  a myo-inositol phosphate + H2O = myo-inositol + phosphate [RHEA:24056]

Pathway: myo-inositol biosynthesis (polyol metabolism) in Penicillium nalgiovense.
